One subsystem of EMBL GEMs Empedobacter brevis NBRC 14943 ATCC 43319, a genome-scale metabolic model of Empedobacter brevis NBRC 14943 ATCC 43319: 14 reactions and 13 genes.
The model file names no subsystems; reactions are grouped by the subsystem or pathway that their identifiers have in BiGG, VMH, KEGG or MetaCyc, so a group may be only a fragment of its pathway.

1. Phosphoribosylpyrophosphate synthetase, EC 2.7.6.1
   ATP + Alpha-D-Ribose 5-phosphate <=> AMP + H+ + 5-Phospho-alpha-D-ribose 1-diphosphate  (cytosol)
   Genes: H277_RS0116815

2. ATP phosphoribosyltransferase, EC 2.4.2.17
   ATP + 5-Phospho-alpha-D-ribose 1-diphosphate => Diphosphate + 1-(5-Phosphoribosyl)-ATP  (cytosol)
   Genes: hisG

3. Phosphoribosyl-ATP pyrophosphatase, EC 3.6.1.31
   H2O + 1-(5-Phosphoribosyl)-ATP => H+ + Diphosphate + 1-(5-Phosphoribosyl)-AMP  (cytosol)
   Genes: hisIE or hisE or hisD

4. Phosphoribosyl-AMP cyclohydrolase, EC 3.5.4.19
   H2O + 1-(5-Phosphoribosyl)-AMP => 1-(5-Phosphoribosyl)-5-[(5-phosphoribosylamino)methylideneamino]imidazole-4-carboxamide  (cytosol)
   Genes: hisIE or hisD

5. 1-(5-phosphoribosyl)-5-[(5-phosphoribosylamino)methylideneamino)imidazole-4-carboxamide isomerase, EC 5.3.1.16
   1-(5-Phosphoribosyl)-5-[(5-phosphoribosylamino)methylideneamino]imidazole-4-carboxamide <=> 5-[(5-phospho-1-deoxyribulos-1-ylamino)methylideneamino]-1-(5-phosphoribosyl)imidazole-4-carboxamide  (cytosol)
   Genes: hisA

6. Imidazole-glycerol-3-phosphate synthase, EC 4.1.3.-
   L-Glutamine + 5-[(5-phospho-1-deoxyribulos-1-ylamino)methylideneamino]-1-(5-phosphoribosyl)imidazole-4-carboxamide => 5-Amino-1-(5-Phospho-D-ribosyl)imidazole-4-carboxamide + D-erythro-1-(Imidazol-4-yl)glycerol 3-phosphate + L-Glutamate + H+  (cytosol)
   Genes: hisF

7. Imidazoleglycerol-phosphate dehydratase, EC 4.2.1.19
   D-erythro-1-(Imidazol-4-yl)glycerol 3-phosphate => H2O + 3-(Imidazol-4-yl)-2-oxopropyl phosphate  (cytosol)
   Genes: hisB

8. Histidinol-phosphate transaminase, EC 2.6.1.9
   L-Glutamate + 3-(Imidazol-4-yl)-2-oxopropyl phosphate => 2-Oxoglutarate + L-Histidinol phosphate  (cytosol)
   Genes: hisC

9. Histidinol-phosphatase, EC 3.1.3.15
   H2O + L-Histidinol phosphate => L-Histidinol + Phosphate  (cytosol)
   Genes: hisB

10. Histidinol dehydrogenase, EC 1.1.1.23
   H2O + L-Histidinol + 2 Nicotinamide adenine dinucleotide => 3 H+ + L-Histidine + 2 Nicotinamide adenine dinucleotide - reduced  (cytosol)
   Genes: hisD

11. Histidase r, EC 4.3.1.3
   L-Histidine => Ammonium + Urocanate  (cytosol)
   Genes: hutH

12. Urocanase, EC 4.2.1.49
   H2O + Urocanate => 4-Imidazolone-5-propanoate  (cytosol)
   Genes: H277_RS0105525

13. Imidazolonepropionase, EC 3.5.2.7
   H2O + 4-Imidazolone-5-propanoate => H+ + N-Formimidoyl-L-glutamate  (cytosol)
   Genes: hutI

14. Formimidoylglutamase, EC 3.5.3.8
   H+ + H2O + N-Formimidoyl-L-glutamate => L-Glutamate + Formamide  (cytosol)
   Genes: hutG

Genes: hisG, hutG, hutH, hisD, hisB, hisC, hisF, hutI, hisIE, hisE, hisA, H277_RS0116815, H277_RS0105525

Subsystem: Histidine metabolism